Pathway: Gastric acid secretion - Mustela putorius furo (domestic ferret)
KEGG pathway mpuf04971
Organism: Mustela putorius furo (domestic ferret) (Eukaryotes > Animals > Mammals > Carnivora)
The steps and any description are KEGG's general ones. This genome's genes are matched to them by orthology.
Class: Organismal Systems > Digestive system

## Interactions and regulation (reference wiring, genes placed by orthology)
  Key: -> activation, -| inhibition, => induced expression, =| repressed expression, --- binding, -+- dissociation, ..> indirect effect, -/- lost interaction, ... state change.
  Acetylcholine -> CHRM3
  CHRM3 -> GNAQ
  GNAQ -> PLCB2 group (PLCB2, PLCB1, PLCB4, PLCB3)
  PLCB2 group -> D-myo-Inositol 1,4,5-trisphosphate
  D-myo-Inositol 1,4,5-trisphosphate -> ITPR1/ITPR2/ITPR3
  Diacylglycerol -> PLCB2 group; PRKCA/PRKCB/PRKCG
  PRKCA/PRKCB/PRKCG -> EZR (phosphorylation)
  EZR --- ACTG1/ACTB
  GAST -> CCKBR
  CCKBR -> GNAQ
  Calcium cation -> CALM3 group (CALM3, CALML4, CALM2, CALML6, CALM1, 101681170 [CALM], 101681446 [CALM])
  CALM3 group -> CAMK2D group (CAMK2D, CAMK2G, CAMK2A, CAMK2B); MYLK3/MYLK2/MYLK4
  SST -> SSTR2
  SSTR2 -> GNAI1/GNAI2/GNAI3
  GNAI1/GNAI2/GNAI3 -| ADCY1 group (ADCY1, ADCY2, ADCY3, ADCY4, ADCY5, ADCY6, ADCY7, ADCY8, ADCY9)
  ADCY1 group -> 3',5'-Cyclic AMP
  3',5'-Cyclic AMP -> PRKACA/PRKACB
  3',5'-Cyclic AMP -> KCNE2/KCNQ1; KCNJ1 group (KCNJ1, KCNJ2, KCNJ10, KCNJ16) (indirect effect)
  PRKACA/PRKACB -> EZR (phosphorylation)
  Histamine -> HRH2
  HRH2 -> GNAS/106003427 [GNAS]
  GNAS/106003427 [GNAS] -> ADCY1 group

## Genes
  MYLK3 (101673442): myosin light chain kinase 3 isoform X1 [K00907; EC 2.7.11.18]
  MYLK2 (101673644): myosin light chain kinase 2, skeletal/cardiac muscle [K00907; EC 2.7.11.18]
  MYLK4 (101681427): myosin light chain kinase family member 4 isoform X2 [K00907; EC 2.7.11.18]
  ATP1A3 (101677161): sodium/potassium-transporting ATPase subunit alpha-3 [K01539; EC 7.2.2.13]
  ATP1A2 (101678357): sodium/potassium-transporting ATPase subunit alpha-2 [K01539; EC 7.2.2.13]
  ATP1A4 (101678857): sodium/potassium-transporting ATPase subunit alpha-4 isoform X1 [K01539; EC 7.2.2.13]
  ATP1A1 (101689482): sodium/potassium-transporting ATPase subunit alpha-1 isoform X2 [K01539; EC 7.2.2.13]
  ATP1B1 (101677205): sodium/potassium-transporting ATPase subunit beta-1 [K01540]
  ATP1B2 (101679289): sodium/potassium-transporting ATPase subunit beta-2 [K01540]
  ATP1B4 (101681278): protein ATP1B4 isoform X1 [K01540]
  ATP1B3 (101693106): sodium/potassium-transporting ATPase subunit beta-3 [K01540]
  ATP4A (106003277): potassium-transporting ATPase alpha chain 1 [K01542; EC 7.2.2.19]
  ATP4B (101689957): potassium-transporting ATPase subunit beta isoform X2 [K01543; EC 7.2.2.19]
  CALM3 (101674862): calmodulin [K02183]
  CALML4 (101674924): LOW QUALITY PROTEIN: calmodulin-like protein 4 [K02183]
  101681170: calmodulin-like [K02183]
  101681446: calmodulin-like protein 3 [K02183]
  CALM2 (101683659): calmodulin [K02183]
  CALML6 (101688912): calmodulin-like protein 6 isoform X1 [K02183]
  CALM1 (101691254): calmodulin [K02183]
  PRKCA (101679339): protein kinase C alpha type isoform X1 [K02677; EC 2.7.11.13]
  CHRM3 (101670723): muscarinic acetylcholine receptor M3 [K04131]
  HRH2 (101683393): histamine H2 receptor isoform X1 [K04150]
  CCKBR (101682307): gastrin/cholecystokinin type B receptor isoform X1 [K04195]
  SSTR2 (101689104): somatostatin receptor 2 [K04218]
  PRKACA (101681986): cAMP-dependent protein kinase catalytic subunit alpha isoform X1 [K04345; EC 2.7.11.11]
  PRKACB (101692436): cAMP-dependent protein kinase catalytic subunit beta isoform X1 [K04345; EC 2.7.11.11]
  CAMK2D (101670702): calcium/calmodulin-dependent protein kinase type II subunit delta isoform X1 [K04515; EC 2.7.11.17]
  CAMK2G (101681123): calcium/calmodulin-dependent protein kinase type II subunit gamma isoform X1 [K04515; EC 2.7.11.17]
  CAMK2A (101682911): calcium/calmodulin-dependent protein kinase type II subunit alpha isoform X1 [K04515; EC 2.7.11.17]
  CAMK2B (101684734): calcium/calmodulin-dependent protein kinase type II subunit beta isoform X2 [K04515; EC 2.7.11.17]
  GNAI1 (101674354): guanine nucleotide-binding protein G(i) subunit alpha-1 isoform X1 [K04630]
  GNAI2 (101687914): guanine nucleotide-binding protein G(i) subunit alpha-2 [K04630]
  GNAI3 (101691741): guanine nucleotide-binding protein G(k) subunit alpha [K04630]
  GNAS (101694142): guanine nucleotide-binding protein G(s) subunit alpha [K04632]
  106003427: guanine nucleotide-binding protein G(s) subunit alpha [K04632]
  GNAQ (101674115): guanine nucleotide-binding protein G(q) subunit alpha isoform X1 [K04634]
  KCNE2 (101678987): potassium voltage-gated channel Isk-related subfamily E member 2 [K04896]
  KCNK2 (101679277): potassium channel subfamily K member 2 [K04913]
  KCNK10 (101677030): potassium channel subfamily K member 10 [K04920]
  KCNQ1 (101679286): potassium voltage-gated channel KQT-like subfamily member 1 [K04926]
  ITPR1 (101677799): inositol 1,4,5-trisphosphate receptor type 1 isoform X1 [K04958]
  ITPR2 (101684131): inositol 1,4,5-trisphosphate receptor type 2 [K04959]
  ITPR3 (101688102): inositol 1,4,5-trisphosphate receptor type 3 [K04960]
  KCNJ1 (101679510): potassium inwardly-rectifying channel subfamily J member 1 [K04995]
  KCNJ2 (101692883): potassium inwardly-rectifying channel subfamily J member 2 [K04996]
  KCNJ10 (101677375): ATP-sensitive inward rectifier potassium channel 10 [K05003]
  KCNJ16 (101693179): potassium inwardly-rectifying channel subfamily J member 16 [K05009]
  CFTR (101672484): cystic fibrosis transmembrane conductance regulator isoform X1 [K05031; EC 5.6.1.6]
  SST (101675271): somatostatin [K05237]
  ACTG1 (101679540): actin, cytoplasmic 2 [K05692]
  ACTB (101686268): actin, cytoplasmic 1 [K05692]
  SLC9A1 (101671364): sodium/hydrogen exchanger 1 [K05742]
  PLCB2 (101673753): 1-phosphatidylinositol 4,5-bisphosphate phosphodiesterase beta-2 isoform X1 [K05858; EC 3.1.4.11]
  PLCB1 (101678347): 1-phosphatidylinositol 4,5-bisphosphate phosphodiesterase beta-1 isoform X2 [K05858; EC 3.1.4.11]
  PLCB4 (101679345): 1-phosphatidylinositol 4,5-bisphosphate phosphodiesterase beta-4 isoform X1 [K05858; EC 3.1.4.11]
  PLCB3 (101687768): 1-phosphatidylinositol 4,5-bisphosphate phosphodiesterase beta-3 [K05858; EC 3.1.4.11]
  EZR (101679836): ezrin isoform X1 [K08007]
  ADCY1 (101676834): adenylate cyclase type 1 isoform X1 [K08041; EC 4.6.1.1]
  ADCY2 (101674868): LOW QUALITY PROTEIN: adenylate cyclase type 2 [K08042; EC 4.6.1.1]
  ADCY3 (101671296): adenylate cyclase type 3 isoform X1 [K08043; EC 4.6.1.1]
  ADCY4 (101676211): adenylate cyclase type 4 isoform X1 [K08044; EC 4.6.1.1]
  ADCY5 (101673819): adenylate cyclase type 5 [K08045; EC 4.6.1.1]
  ADCY6 (101676713): adenylate cyclase type 6 [K08046; EC 4.6.1.1]
  ADCY7 (101684190): adenylate cyclase type 7 isoform X1 [K08047; EC 4.6.1.1]
  ADCY8 (101693988): adenylate cyclase type 8 isoform X1 [K08048; EC 4.6.1.1]
  ADCY9 (101680942): adenylate cyclase type 9 [K08049; EC 4.6.1.1]
  GAST (101678042): gastrin [K13768]
  SLC4A2 (101678519): anion exchange protein 2 isoform X1 [K13855]
  SLC9A4 (101692384): sodium/hydrogen exchanger 4 [K13961]
  SLC26A7 (101671177): anion exchange transporter isoform X1 [K13962]
  CA2 (101681304): carbonic anhydrase 2 isoform X1 [K18245; EC 4.2.1.1]
  PRKCB (101680372): protein kinase C beta type isoform X1 [K19662; EC 2.7.11.13]
  PRKCG (101671536): protein kinase C gamma type [K19663; EC 2.7.11.13]
